Phosphotransferase system (PTS) - Lactiplantibacillus argentoratensis
KEGG pathway larg02060
Organism: Lactiplantibacillus argentoratensis (Prokaryotes > Bacteria > Bacilli > Lactiplantibacillus)
Derived from the reference map by orthology, which does not show that the pathway is active here.
Class: Environmental Information Processing > Membrane transport

The phosphoenolpyruvate (PEP)-dependent phosphotransferase system (PTS) is a major mechanism used by bacteria for uptake of carbohydrates, particularly hexoses, hexitols, and disaccharides, where the source of energy is from PEP. The PTS consists of two general components, enzyme I (EI) and histidine phosphocarrier protein (HPr), and of membrane-bound sugar specific permeases (enzymes II). Each enzyme II (EII) complex consists of one or two hydrophobic integral membrane domains (domains C and D) and two hydrophilic domains (domains A and B). EII complexes may exist as distinct proteins or as a single multidomain protein. The PTS catalyzes the uptake of carbohydrates and their conversion into their respective phosphoesters during transport. There are four successive phosphoryl transfers in the PTS. Initial autophosphorylation of EI, using PEP as a substrate, is followed by transfer of the phosphoryl group from EI to HPr. EIIA catalyzes the self-phosphoryl transfer from HPr after which the phosphoryl group is transferred to histidine or cysteine residues of EIIB. The sugar is transported through the membrane-bound EIIC and is phosphorylated by the appropriate sugar-specific EIIB.

Interactions and regulation (reference wiring, genes placed by orthology)
  ptsP activates LPA65_05035 [ptsH] by phosphorylation.
  LPA65_05035 [ptsH] activates LPA65_12970 [crr], LPA65_11050 [nagE]/LPA65_12815 [nagE], LPA65_00845 [scrA], LPA65_01130 [bglF] group (LPA65_01130 [bglF], LPA65_01135 [bglF], LPA65_03630 [bglF], LPA65_15040 [bglF], LPA65_15060 [bglF]), the complex of celB group (celB, LPA65_01900 [celB], LPA65_01915 [celB], LPA65_04685 [celB], LPA65_04735 [celB], LPA65_05575 [celB], LPA65_12980 [celB], LPA65_13995 [celB], LPA65_14980 [celB]) + LPA65_05570 [celA] group (LPA65_05570 [celA], LPA65_12020 [celA], LPA65_12975 [celA], LPA65_14000 [celA]) + LPA65_03735 [celC] group (LPA65_03735 [celC], LPA65_05565 [celC], LPA65_12015 [celC], LPA65_13990 [celC]), LPA65_01035 [cmtB]/LPA65_01025 [mtlA], LPA65_15025 [mngA], the complex of LPA65_02515 [manZ] + LPA65_02510 [manY] + LPA65_02530 [manXa]/LPA65_02505 [manX], the complex of LPA65_15245 [srlE] + LPA65_08850 [srlB]/LPA65_15240 [srlB] + srlA, the complex of LPA65_15160 [gatB] + LPA65_15155 [gatC] + LPA65_15165 [gatA] and the complex of LPA65_15130 [ulaC] + LPA65_15125 [ulaB] by phosphorylation.
  LPA65_12970 [crr] is linked to D-Glucose 6-phosphate (relation type not given).
  The complex of LPA65_02515 [manZ] + LPA65_02510 [manY] + LPA65_02530 [manXa]/LPA65_02505 [manX] is linked to D-Mannose 6-phosphate (relation type not given).
  LPA65_11050 [nagE]/LPA65_12815 [nagE] is linked to N-Acetyl-D-glucosamine 6-phosphate (relation type not given).
  LPA65_12970 [crr] is linked to Maltose 6'-phosphate/D-Glucose 6-phosphate (relation type not given).
  LPA65_01130 [bglF] group is linked to Arbutin 6-phosphate/Salicin 6-phosphate (relation type not given).
  LPA65_00845 [scrA] is linked to Sucrose 6-phosphate (relation type not given).
  LPA65_12970 [crr] is linked to Arbutin 6-phosphate/Salicin 6-phosphate/6-Phospho-beta-D-glucosyl-(1,4)-D-glucose (relation type not given).
  LPA65_12970 [crr] is linked to N-Acetylmuramic acid 6-phosphate (relation type not given).
  LPA65_12970 [crr] is linked to alpha,alpha'-Trehalose 6-phosphate (relation type not given).
  The complex of LPA65_15160 [gatB] + LPA65_15155 [gatC] + LPA65_15165 [gatA] is linked to Galactitol 1-phosphate (relation type not given).
  The complex of LPA65_15245 [srlE] + LPA65_08850 [srlB]/LPA65_15240 [srlB] + srlA is linked to Sorbitol 6-phosphate (relation type not given).
  LPA65_15025 [mngA] is linked to 2-O-(6-Phospho-alpha-mannosyl)-D-glycerate (relation type not given).
  LPA65_01035 [cmtB]/LPA65_01025 [mtlA] is linked to D-Mannitol 1-phosphate (relation type not given).
  The complex of LPA65_15130 [ulaC] + LPA65_15125 [ulaB] is linked to L-Ascorbate 6-phosphate (relation type not given).
  The complex of celB group + LPA65_05570 [celA] group + LPA65_03735 [celC] group is linked to N,N'-Diacetylchitobiose 6'-phosphate/6-Phospho-beta-D-glucosyl-(1,4)-D-glucose (relation type not given).
  LPA65_05035 [ptsH] activates LPA65_08355 [fruA]/LPA65_02535 [fruAb] by phosphorylation.
  D-Glucose is linked to LPA65_12970 [crr] (relation type not given).
  D-Mannose is linked to the complex of LPA65_02515 [manZ] + LPA65_02510 [manY] + LPA65_02530 [manXa]/LPA65_02505 [manX] (relation type not given).
  pfkB is linked to beta-D-Fructose 1,6-bisphosphate (relation type not given).
  N-Acetyl-D-glucosamine is linked to LPA65_11050 [nagE]/LPA65_12815 [nagE] (relation type not given).
  Maltose/D-Glucose is linked to LPA65_12970 [crr] (relation type not given).
  Sucrose is linked to LPA65_00845 [scrA] (relation type not given).
  Arbutin/Salicin is linked to LPA65_01130 [bglF] group (relation type not given).
  Arbutin/Salicin/Cellobiose is linked to LPA65_12970 [crr] (relation type not given).
  alpha,alpha-Trehalose is linked to LPA65_12970 [crr] (relation type not given).
  N-Acetylmuramate is linked to LPA65_12970 [crr] (relation type not given).
  D-Sorbitol is linked to the complex of LPA65_15245 [srlE] + LPA65_08850 [srlB]/LPA65_15240 [srlB] + srlA (relation type not given).
  Galactitol is linked to the complex of LPA65_15160 [gatB] + LPA65_15155 [gatC] + LPA65_15165 [gatA] (relation type not given).
  Mannitol is linked to LPA65_01035 [cmtB]/LPA65_01025 [mtlA] (relation type not given).
  2-O-(alpha-D-Mannosyl)-D-glycerate is linked to LPA65_15025 [mngA] (relation type not given).
  Ascorbate is linked to the complex of LPA65_15130 [ulaC] + LPA65_15125 [ulaB] (relation type not given).
  Cellobiose/Chitobiose is linked to the complex of celB group + LPA65_05570 [celA] group + LPA65_03735 [celC] group (relation type not given).

Genes
  ptsP (LPA65_05040): phosphoenolpyruvate--protein phosphotransferase [K08483; EC 2.7.3.9]
  LPA65_05035: phosphocarrier protein HPr [K02784]
  LPA65_12970: PTS cellobiose transporter subunit IIA [K02777; EC 2.7.1.-]
  LPA65_11050: PTS N-acetylglucosamine transporter subunit IIABC [K02804; EC 2.7.1.193]
  LPA65_12815: PTS N-acetylglucosamine transporter subunit IIABC [K02804; EC 2.7.1.193]
  LPA65_00845: PTS beta-glucoside transporter subunit IIBCA [K02810; EC 2.7.1.211]
  LPA65_01130: PTS beta-glucoside transporter subunit IIABC [K02757; EC 2.7.1.-]
  LPA65_01135: PTS beta-glucoside transporter subunit IIABC [K02757; EC 2.7.1.-]
  LPA65_03630: PTS beta-glucoside transporter subunit IIBCA [K02757; EC 2.7.1.-]
  LPA65_15040: PTS beta-glucoside transporter subunit EIIBCA [K02757; EC 2.7.1.-]
  LPA65_15060: PTS beta-glucoside transporter subunit EIIBCA [K02757; EC 2.7.1.-]
  LPA65_01035: PTS mannitol transporter subunit IIA [K02798; EC 2.7.1.197]
  LPA65_01025: PTS mannitol transporter subunit IICBA [K02800; EC 2.7.1.197]
  LPA65_15025: PTS 2-O-a-mannosyl-D-glycerate transporter subunit IIABC [K11200; EC 2.7.1.195]
  LPA65_03735: PTS sugar transporter subunit IIA [K02759; EC 2.7.1.196, 2.7.1.205]
  LPA65_05565: PTS lactose/cellobiose transporter subunit IIA [K02759; EC 2.7.1.196, 2.7.1.205]
  LPA65_12015: PTS lactose/cellobiose transporter subunit IIA [K02759; EC 2.7.1.196, 2.7.1.205]
  LPA65_13990: PTS lactose/cellobiose transporter subunit IIA [K02759; EC 2.7.1.196, 2.7.1.205]
  LPA65_05570: PTS sugar transporter subunit IIB [K02760; EC 2.7.1.196, 2.7.1.205]
  LPA65_12020: PTS sugar transporter subunit IIB [K02760; EC 2.7.1.196, 2.7.1.205]
  LPA65_12975: PTS sugar transporter subunit IIB [K02760; EC 2.7.1.196, 2.7.1.205]
  LPA65_14000: transcription antiterminator [K02760; EC 2.7.1.196, 2.7.1.205]
  celB (LPA65_01225): PTS cellobiose transporter subunit IIC [K02761]
  LPA65_01900: PTS sugar transporter subunit IIC [K02761]
  LPA65_01915: PTS sugar transporter subunit IIC [K02761]
  LPA65_04685: PTS sugar transporter subunit IIC [K02761]
  LPA65_04735: PTS sugar transporter subunit IIC [K02761]
  LPA65_05575: PTS sugar transporter subunit IIC [K02761]
  LPA65_12980: PTS sugar transporter subunit IIC [K02761]
  LPA65_13995: PTS sugar transporter subunit IIC [K02761]
  LPA65_14980: PTS sugar transporter subunit IIC [K02761]
  LPA65_02530: PTS sugar transporter subunit IIA [K02793; EC 2.7.1.191]
  LPA65_02505: PTS mannose transporter subunit IIAB [K02794; EC 2.7.1.191]
  LPA65_02510: PTS mannose/fructose/sorbose transporter subunit IIC [K02795]
  LPA65_02515: PTS mannose/fructose/sorbose transporter family subunit IID [K02796]
  LPA65_08850: PTS glucose transporter subunit IIA [K02781; EC 2.7.1.198]
  LPA65_15240: PTS sorbitol transporter subunit IIA [K02781; EC 2.7.1.198]
  LPA65_15245: PTS sorbitol transporter subunit IIB [K02782; EC 2.7.1.198]
  srlA (LPA65_15250): PTS glucitol/sorbitol transporter subunit IIC [K02783]
  LPA65_15165: PTS sugar transporter subunit IIA [K02773; EC 2.7.1.200]
  LPA65_15160: PTS galactitol transporter subunit IIB [K02774; EC 2.7.1.200]
  LPA65_15155: PTS galactitol transporter subunit IIC [K02775]
  LPA65_15130: PTS sugar transporter subunit IIA [K02821; EC 2.7.1.194]
  LPA65_15125: PTS sugar transporter subunit IIB [K02822; EC 2.7.1.194]
  LPA65_08355: PTS fructose transporter subunit IIC [K02770; EC 2.7.1.202]
  LPA65_02535: PTS fructose transporter subunit IIB [K02769; EC 2.7.1.202]
  pfkB (LPA65_08350): 1-phosphofructokinase [K00882; EC 2.7.1.56]

Compounds on the reference map, across all species
Pyruvate; D-Glucose; Ascorbate; Phosphoenolpyruvate; Sucrose; D-Glucose 6-phosphate; D-Fructose; D-Galactose; N-Acetyl-D-glucosamine; D-Mannose; Cellobiose; Maltose; Lactose; D-Mannose 6-phosphate; D-Glucosamine; D-Glucosamine 6-phosphate; D-Fructose 1,6-bisphosphate; N-Acetyl-D-glucosamine 6-phosphate; Mannitol; D-Mannitol 1-phosphate; alpha,alpha'-Trehalose 6-phosphate; Nitrogen; D-Sorbitol; alpha,alpha-Trehalose; D-Fructose 1-phosphate; Sorbitol 6-phosphate; D-Galactose 6-phosphate; N-Acetyl-D-galactosamine; Salicin; Sorbose; Chitobiose; Galactitol; D-Glucoside; D-Galactosamine; N-Acetylmuramate; Sorbose 1-phosphate; Maltose 6'-phosphate; 2-Amino-2-deoxy-D-gluconate; 6-Phospho-beta-D-glucosyl-(1,4)-D-glucose; Lactose 6'-phosphate; Arbutin; Arbutin 6-phosphate; Salicin 6-phosphate; Galactitol 1-phosphate; N-Acetyl-D-galactosamine 6-phosphate; D-Galactosamine 6-phosphate; 2-O-(alpha-D-Mannosyl)-D-glycerate; L-Ascorbate 6-phosphate; Fructoselysine; Fructoselysine 6-phosphate; Sucrose 6-phosphate; N-Acetylmuramic acid 6-phosphate; 2-O-(6-Phospho-alpha-mannosyl)-D-glycerate; D-Glucosaminate-6-phosphate; Glucoselysine; Glucoselysine-6-phosphate; N,N'-Diacetylchitobiose 6'-phosphate

Related pathways
  Fructose and mannose metabolism
